One subsystem of Path2Models BMID000000142843, a genome-scale metabolic model of Burkholderia multivorans (strain ATCC 17616 / 249): 26 reactions and 55 genes.
The model assigns no subsystems; reactions are grouped by the KEGG pathway of their KEGG reaction, so a group may be only a fragment of its pathway. Arrows are two-way because the pipeline did not curate directions.

- H(+) + phosphate + L-selenocysteinyl-tRNA(Sec) ⇌ selenophosphate + L-seryl-tRNA(Sec) in the intracellular. selenophosphate:L-seryl-tRNASec selenium transferase (EC 2.9.1.1), encoded by BMULJ_03917 or MetaCyc_GIYO_3914_MONOMER.
- H(+) + ATP + L-serine + tRNA(Sec) ⇌ diphosphate(3-) + AMP + L-seryl-tRNA(Sec) in the intracellular. L-serine:tRNASec ligase (AMP-forming) (EC 6.1.1.11), encoded by BMULJ_00814 or MetaCyc_GIYO_814_MONOMER.
- ATP + L-glutamate + tRNA(Glu) ⇌ diphosphate(3-) + AMP + L-glutamyl-tRNA(Glu) in the intracellular. L-glutamate:tRNA(Glu) ligase (AMP-forming) (EC 6.1.1.17, 6.1.1.24), encoded by BMULJ_02034 or MetaCyc_GIYO_2032_MONOMER or MetaCyc_GIYO_2300_MONOMER.
- H2O + ATP + L-glutamine zwitterion + L-glutamyl-tRNA(Glu) ⇌ 2 H(+) + ADP + L-glutamate + Gln-tRNA(Gln) + phosphate in the intracellular. Glu-tRNA(Gln):L-glutamine amido-ligase(ADP-forming) (EC 6.3.5.7), encoded by BMULJ_00125 or BMULJ_00126 or BMULJ_00127 or BMULJ_00868 or BMULJ_01273 or BMULJ_05496 or MetaCyc_GIYO_5492_MONOMER.
- H(+) + diphosphate(3-) + AMP + Gln-tRNA(Gln) ⇌ ATP + L-glutamine zwitterion + tRNA(Gln) in the intracellular. L-Glutamine:tRNA(Gln) ligase (AMP-forming) (EC 6.1.1.18), encoded by BMULJ_01331 or MetaCyc_GIYO_1331_MONOMER.
- H2O + ATP + L-glutamine zwitterion + L-aspartyl-tRNA(Asn) ⇌ 2 H(+) + ADP + L-glutamate + Asn-tRNA(Asn) + phosphate in the intracellular. Asp-tRNA(Asn):L-glutamine amido-ligase (ADP-forming) (EC 6.3.5.6), encoded by BMULJ_00125 or BMULJ_00126 or BMULJ_00127 or BMULJ_00868 or BMULJ_01273 or BMULJ_05496.
- H(+) + diphosphate(3-) + AMP + Asn-tRNA(Asn) ⇌ L-asparagine zwitterion + ATP + tRNA(Asn) in the intracellular. L-Asparagine:tRNA(Asn) ligase (AMP-forming) (EC 6.1.1.22), no gene assigned.
- H(+) + ATP + tRNA(Gln) + L-glutamate ⇌ diphosphate(3-) + AMP + L-glutamyl-tRNA(Glu) in the intracellular. L-Glutamate:tRNA(Gln) ligase (AMP-forming) (EC 6.1.1.24), encoded by MetaCyc_GIYO_2032_MONOMER.
- H(+) + diphosphate(3-) + AMP + L-isoleucyl-tRNA(Ile) ⇌ L-isoleucine zwitterion + ATP + tRNA(Ile) in the intracellular. L-Isoleucine:tRNA(Ile) ligase (AMP-forming) (EC 6.1.1.5), encoded by BMULJ_02477 or MetaCyc_GIYO_2475_MONOMER.
- H(+) + diphosphate(3-) + AMP + L-histidyl-tRNA(His) ⇌ L-histidine zwitterion + ATP + tRNA(His) in the intracellular. L-Histidine:tRNA(His) ligase (AMP-forming) (EC 6.1.1.21), encoded by BMULJ_01779 or MetaCyc_GIYO_1777_MONOMER.
- H(+) + diphosphate(3-) + AMP + L-phenylalanyl-tRNA(Phe) ⇌ ATP + tRNA(Phe) + L-phenylalanine in the intracellular. L-Phenylalanine:tRNA(Ala) ligase (AMP-forming) (EC 6.1.1.20), encoded by BMULJ_01465 or BMULJ_01466 or MetaCyc_GIYO_1466_MONOMER or MetaCyc_GIYO_1465_MONOMER.
- 2 H(+) + diphosphate(3-) + AMP + Arg-tRNA(Arg) ⇌ ATP + L-argininium(1+) + tRNA(Arg) in the intracellular. L-Arginine:tRNA(Arg) ligase (AMP-forming) (EC 6.1.1.19), encoded by BMULJ_02869 or MetaCyc_GIYO_2867_MONOMER.
- H(+) + ATP + L-cysteine zwitterion + tRNA(Cys) ⇌ diphosphate(3-) + AMP + L-cysteinyl-tRNA(Cys) in the intracellular. L-Cysteine:tRNA(Cys) ligase (AMP-forming) (EC 6.1.1.16), encoded by BMULJ_02052 or MetaCyc_GIYO_2050_MONOMER.
- H(+) + diphosphate(3-) + AMP + glycyl-tRNA(Gly) ⇌ glycine + ATP + tRNA(Gly) in the intracellular. glycine:tRNA(Gly) ligase (AMP-forming) (EC 6.1.1.14), encoded by BMULJ_02663 or BMULJ_02664 or MetaCyc_GIYO_2661_MONOMER or MetaCyc_GIYO_2662_MONOMER.
- ATP + L-aspartate(1-) + tRNA(Asp) ⇌ diphosphate(3-) + AMP + L-aspartyl-tRNA(Asn) in the intracellular. L-Aspartate:tRNA(Asp) ligase (AMP-forming) (EC 6.1.1.12, 6.1.1.23), encoded by BMULJ_02687 or MetaCyc_GIYO_2685_MONOMER.
- H(+) + diphosphate(3-) + AMP + L-seryl-tRNA(Ser) ⇌ ATP + L-serine + tRNA(Ser) in the intracellular. L-Serine:tRNA(Ser) ligase (AMP-forming) (EC 6.1.1.11), encoded by BMULJ_00814 or MetaCyc_GIYO_814_MONOMER.
- H(+) + diphosphate(3-) + AMP + Met-tRNA(Met) ⇌ ATP + L-methionine zwitterion + tRNA(Met) in the intracellular. L-Methionine:tRNAMet ligase (AMP-forming) (EC 6.1.1.10), encoded by BMULJ_02401 or MetaCyc_GIYO_2399_MONOMER.
- H(+) + diphosphate(3-) + AMP + L-valyl-tRNA(Val) ⇌ L-valine zwitterion + ATP + tRNA(Val) in the intracellular. L-Valine:tRNAVal ligase (AMP-forming) (EC 6.1.1.9), encoded by BMULJ_01367 or MetaCyc_GIYO_1367_MONOMER.
- H(+) + diphosphate(3-) + AMP + Ala-tRNA(Ala) ⇌ ATP + L-alanine zwitterion + tRNA(Ala) in the intracellular. L-Alanine:tRNA(Ala) ligase (AMP-forming) (EC 6.1.1.7), encoded by BMULJ_01335 or MetaCyc_GIYO_1335_MONOMER.
- H(+) + ATP + L-lysinium(1+) + MNXM95609 ⇌ diphosphate(3-) + AMP + L-lysyl-tRNA(Lys) in the intracellular. L-Lysine:tRNALys ligase (AMP-forming) (EC 6.1.1.6), encoded by BMULJ_02102 or MetaCyc_GIYO_2100_MONOMER.
- H(+) + diphosphate(3-) + AMP + Leu-tRNA(Leu) ⇌ L-leucine zwitterion + ATP + tRNA(Leu) in the intracellular. L-Leucine:tRNA(Leu) ligase (AMP-forming) (EC 6.1.1.4), encoded by BMULJ_00505 or MetaCyc_GIYO_505_MONOMER.
- H(+) + diphosphate(3-) + AMP + L-threonyl-tRNA(Thr) ⇌ L-threonine zwitterion + ATP + tRNA(Thr) in the intracellular. L-Threonine:tRNA(Thr) ligase (AMP-forming) (EC 6.1.1.3), encoded by BMULJ_01461 or MetaCyc_GIYO_1461_MONOMER.
- H(+) + diphosphate(3-) + AMP + L-tryptophyl-tRNA(Trp) ⇌ ATP + tRNA(Trp) + L-tryptophan zwitterion in the intracellular. L-Tryptophan -tRNA(Trp) ligase (AMP-forming) (EC 6.1.1.2), encoded by BMULJ_02077 or MetaCyc_GIYO_2332_MONOMER or MetaCyc_GIYO_2075_MONOMER.
- H(+) + diphosphate(3-) + AMP + L-tyrosyl-tRNA(Tyr) ⇌ ATP + L-tyrosine zwitterion + tRNA(Tyr) in the intracellular. L-Tyrosine:tRNA(Tyr) ligase (AMP-forming) (EC 6.1.1.1), encoded by BMULJ_00538 or MetaCyc_GIYO_538_MONOMER.
- H(+) + diphosphate(3-) + AMP + L-prolyl-tRNA(Pro) ⇌ L-proline + ATP + tRNA(Pro) in the intracellular. L-proline:tRNA(Pro) ligase (AMP-forming) (EC 6.1.1.15), encoded by BMULJ_00441 or MetaCyc_GIYO_441_MONOMER.
- (6S)-5,6,7,8-tetrahydrofolate + N-formylmethionyl-tRNA(fMet) ⇌ 10-formyltetrahydrofolate(2-) + Met-tRNA(Met) in the intracellular. 10-Formyltetrahydrofolate:L-methionyl-tRNA N-formyltransferase (EC 2.1.2.9), encoded by BMULJ_00107 or BMULJ_01831.

Genes: BMULJ_03917, MetaCyc_GIYO_3914_MONOMER, BMULJ_00107, BMULJ_01831, BMULJ_02034, MetaCyc_GIYO_2032_MONOMER, MetaCyc_GIYO_2300_MONOMER, BMULJ_02477, MetaCyc_GIYO_2475_MONOMER, BMULJ_01779, MetaCyc_GIYO_1777_MONOMER, BMULJ_01465, BMULJ_01466, MetaCyc_GIYO_1466_MONOMER, MetaCyc_GIYO_1465_MONOMER, BMULJ_02869, MetaCyc_GIYO_2867_MONOMER, BMULJ_01331, MetaCyc_GIYO_1331_MONOMER, BMULJ_02052, MetaCyc_GIYO_2050_MONOMER, BMULJ_02663, BMULJ_02664, MetaCyc_GIYO_2661_MONOMER, MetaCyc_GIYO_2662_MONOMER, BMULJ_02687, MetaCyc_GIYO_2685_MONOMER, BMULJ_00814, MetaCyc_GIYO_814_MONOMER, BMULJ_02401, MetaCyc_GIYO_2399_MONOMER, BMULJ_01367, MetaCyc_GIYO_1367_MONOMER, BMULJ_01335, MetaCyc_GIYO_1335_MONOMER, BMULJ_02102, MetaCyc_GIYO_2100_MONOMER, BMULJ_00505, MetaCyc_GIYO_505_MONOMER, BMULJ_01461, MetaCyc_GIYO_1461_MONOMER, BMULJ_02077, MetaCyc_GIYO_2332_MONOMER, MetaCyc_GIYO_2075_MONOMER, BMULJ_00538, MetaCyc_GIYO_538_MONOMER, BMULJ_00441, MetaCyc_GIYO_441_MONOMER, BMULJ_00125, BMULJ_00126, BMULJ_00127, BMULJ_00868, BMULJ_01273, BMULJ_05496, MetaCyc_GIYO_5492_MONOMER

Subsystem: Aminoacyl-tRNA biosynthesis